Organism: Pseudoalteromonas porphyrae. Proteins placed by automatic annotation (unreviewed entries).

Sub-pathway: UDP-N-acetyl-alpha-D-glucosamine from N-acetyl-alpha-D-glucosamine 1-phosphate
Step 1 of 1: UDP-N-acetylglucosamine diphosphorylase (EC 2.7.7.23); glucosamine-1-phosphate N-acetyltransferase (EC 2.3.1.157). Genes: glmU (ADS77_19090, A0A0N0LV20)
  N-acetyl-alpha-D-glucosamine 1-phosphate + UTP + H(+) = UDP-N-acetyl-alpha-D-glucosamine + diphosphate [RHEA:13509]
  alpha-D-glucosamine 1-phosphate + acetyl-CoA = N-acetyl-alpha-D-glucosamine 1-phosphate + CoA + H(+) [RHEA:13725]

Pathway: UDP-N-acetyl-alpha-D-glucosamine biosynthesis (nucleotide-sugar biosynthesis) in Pseudoalteromonas porphyrae.
